Organism: Amborella trichopoda
Source: MapMan bin assignment (PLAZA 5.0)

Genes assigned to this bin (1):
- ATR1127G187

MapMan bin: Cytoskeleton organisation > microfilament network > actin-membrane compartment interaction > NET-type actin-membrane nexus protein families > actin-binding protein (NET4)
Identifier: 20.2.5.1.4
Parent bin: Cytoskeleton organisation > microfilament network > actin-membrane compartment interaction > NET-type actin-membrane nexus protein families
